Chorismate biosynthesis in Cephalotus follicularis

Class: Metabolic intermediate biosynthesis. Proteins placed by automatic annotation (unreviewed entries).

Sub-pathway: chorismate from D-erythrose 4-phosphate and phosphoenolpyruvate
Step 1 of 7: 3-deoxy-7-phosphoheptulonate synthase (EC 2.5.1.54). Genes: CFOL_v3_18783 (A0A1Q3C537), CFOL_v3_26294 (A0A1Q3CS02), CFOL_v3_26714 (A0A1Q3CSN6)
  D-erythrose 4-phosphate + phosphoenolpyruvate + H2O = 7-phospho-2-dehydro-3-deoxy-D-arabino-heptonate + phosphate [RHEA:14717]
Step 5 of 7: shikimate kinase (EC 2.7.1.71). Genes: CFOL_v3_00942 (A0A1Q3AP58), CFOL_v3_08600 (A0A1Q3BB15)
  shikimate + ATP = 3-phosphoshikimate + ADP + H(+) [RHEA:13121]
Step 6 of 7: 3-phosphoshikimate 1-carboxyvinyltransferase (EC 2.5.1.19). Genes: CFOL_v3_22113 (A0A1Q3CEV3)
  3-phosphoshikimate + phosphoenolpyruvate = 5-O-(1-carboxyvinyl)-3-phosphoshikimate + phosphate [RHEA:21256]
Step 7 of 7: chorismate synthase (EC 4.2.3.5). Genes: CFOL_v3_13481 (A0A1Q3BQ55)
  5-O-(1-carboxyvinyl)-3-phosphoshikimate = chorismate + phosphate [RHEA:21020]

Not placed at a step:
Other members. Genes: CFOL_v3_06910 (A0A1Q3B6H5), CFOL_v3_07720 (A0A1Q3B8U5), CFOL_v3_07721 (A0A1Q3B8U8)
